One subsystem of AGORA2 Eggerthella lenta 1160AFAA, a genome-scale metabolic model of Eggerthella lenta 1160AFAA, version 2.01: 6 reactions and 10 genes.

1. UTP-Glucose-1-Phosphate Uridylyltransferase, EC 2.7.7.9
   D-Glucose 1-phosphate + H+ + UTP ⇌ Diphosphate + UDPglucose  (cytosol)
   Genes: Eggerthella_lenta_1160AFAABroad.CDS.2180_CDS or Eggerthella_lenta_1160AFAABroad.CDS.2180

2. UDPglucose 4-Epimerase, EC 5.1.3.2
   UDPglucose ⇌ UDP-D-galactose(2-)  (cytosol)
   Genes: Eggerthella_lenta_1160AFAABroad.CDS.762 or Eggerthella_lenta_1160AFAABroad.CDS.762_CDS

3. Galactose-1-Phosphate Uridylyltransferase, EC 2.7.7.10, 2.7.7.64
   D-galactopyranose 1-phosphate + H+ + UTP ⇌ Diphosphate + UDP-D-galactose(2-)  (cytosol)
   Genes: Eggerthella_lenta_1160AFAABroad.CDS.3422_CDS or Eggerthella_lenta_1160AFAABroad.CDS.3422

4. 3-Ketolactose galactohydrolase
   3-Ketolactose + H2O ⇌ 3-Keto-beta-D-galactose + beta D-glucose  (cytosol)
   Genes: Eggerthella_lenta_1160AFAABroad.CDS.3420_CDS or Eggerthella_lenta_1160AFAABroad.CDS.3420

5. b-galactosidase, EC 3.2.1.23
   H2O + Lactose → D-Galactose + D-glucose  (cytosol)
   Genes: (Eggerthella_lenta_1160AFAABroad.CDS.3420_CDS or Eggerthella_lenta_1160AFAABroad.CDS.3420) or (Eggerthella_lenta_1160AFAABroad.CDS.3420 or Eggerthella_lenta_1160AFAABroad.CDS.3420_CDS)

6. Galactokinase, EC 2.7.1.6
   ATP + D-Galactose → ADP + D-galactopyranose 1-phosphate + H+  (cytosol)
   Genes: Eggerthella_lenta_1160AFAABroad.CDS.3421 or Eggerthella_lenta_1160AFAABroad.CDS.3421_CDS

Genes: Eggerthella_lenta_1160AFAABroad.CDS.3421, Eggerthella_lenta_1160AFAABroad.CDS.3421_CDS, Eggerthella_lenta_1160AFAABroad.CDS.3422_CDS, Eggerthella_lenta_1160AFAABroad.CDS.3422, Eggerthella_lenta_1160AFAABroad.CDS.2180_CDS, Eggerthella_lenta_1160AFAABroad.CDS.2180, Eggerthella_lenta_1160AFAABroad.CDS.3420_CDS, Eggerthella_lenta_1160AFAABroad.CDS.3420, Eggerthella_lenta_1160AFAABroad.CDS.762, Eggerthella_lenta_1160AFAABroad.CDS.762_CDS

Subsystem: Galactose metabolism